XMP biosynthesis via de novo pathway in Metschnikowia bicuspidata

Class: Purine metabolism. Proteins placed by automatic annotation (unreviewed entries).

Sub-pathway: XMP from IMP
Step 1 of 1: IMP dehydrogenase (EC 1.1.1.205). Genes: METBISCDRAFT_22505 (A0A4V1J3A0)
  IMP + NAD(+) + H2O = XMP + NADH + H(+) [RHEA:11708]
